# Ether lipid metabolism - Neodiprion pinetum (white pine sawfly)
KEGG pathway npt00565
Organism: Neodiprion pinetum (white pine sawfly) (Eukaryotes > Animals > Insects > Hymenoptera)
Genes are placed on KEGG's reference pathway by orthology. The organism may not use every step.
Class: Metabolism > Lipid metabolism

[Reactions]
  1-(1-Alkenyl)-sn-glycero-3-phosphocholine => sn-Glycero-3-phosphocholine. 1-(1-Alkenyl)-sn-glycero-3-phosphocholine + H2O <=> Aldehyde + sn-Glycero-3-phosphocholine (R02745, EC 3.3.2.2). Catalysed by alkenylglycerophosphocholine hydrolase: 124221065.
  sn-Glycero-3-phosphoethanolamine => 1-(1-Alkenyl)-sn-glycero-3-phosphoethanolamine. 1-(1-Alkenyl)-sn-glycero-3-phosphoethanolamine + H2O <=> Aldehyde + sn-Glycero-3-phosphoethanolamine (R03415, EC 3.3.2.2). Catalysed by alkenylglycerophosphocholine hydrolase: 124221065.
  O-1-Alk-1-enyl-2-acyl-sn-glycero-3-phosphoethanolamine => 1-(1-Alkenyl)-sn-glycero-3-phosphoethanolamine. O-1-Alk-1-enyl-2-acyl-sn-glycero-3-phosphoethanolamine + H2O <=> 1-(1-Alkenyl)-sn-glycero-3-phosphoethanolamine + Carboxylate (R07379, EC 3.1.1.4). Catalysed by secretory phospholipase A2: GXIVsPLA2 (124215012), 124215522, 124216299, 124224972; calcium-independent phospholipase A2: 124219816, iPLA2-VIA (124219818).
  1-(1-Alkenyl)-sn-glycero-3-phosphoethanolamine => 1-(1-Alkenyl)-sn-glycero-3-phosphate. 1-(1-Alkenyl)-sn-glycero-3-phosphoethanolamine + H2O <=> 1-(1-Alkenyl)-sn-glycero-3-phosphate + Ethanolamine (R07388, EC 3.1.4.39). Catalysed by lysophospholipase D: 124211426, GDPD1.
  O-1-Alk-1-enyl-2-acyl-sn-glycero-3-phosphoethanolamine <=> 1-Alkenyl-2-acylglycerol. O-1-Alk-1-enyl-2-acyl-sn-glycero-3-phosphoethanolamine + CMP <=> 1-Alkenyl-2-acylglycerol + CDP-ethanolamine (R07384, EC 2.7.8.1). Catalysed by ethanolaminephosphotransferase: 124213795; choline/ethanolamine phosphotransferase: bbc (124220862).
  O-1-Alk-1-enyl-2-acyl-sn-glycero-3-phosphoethanolamine => 2-Acyl-1-(1-alkenyl)-sn-glycero-3-phosphate. O-1-Alk-1-enyl-2-acyl-sn-glycero-3-phosphoethanolamine + H2O <=> 2-Acyl-1-(1-alkenyl)-sn-glycero-3-phosphate + Ethanolamine (R07385, EC 3.1.4.4). Catalysed by phospholipase D1/2: Pld (124215902); phospholipase D3/4: 124218070.
  1-Alkyl-2-acetyl-sn-glycerol => 2-Acetyl-1-alkyl-sn-glycero-3-phosphocholine. CDP-choline + 1-Alkyl-2-acetyl-sn-glycerol <=> CMP + 2-Acetyl-1-alkyl-sn-glycero-3-phosphocholine (R04321, EC 2.7.8.2). Catalysed by choline/ethanolamine phosphotransferase: bbc.
  2-Acetyl-1-alkyl-sn-glycero-3-phosphocholine => 1-Organyl-2-lyso-sn-glycero-3-phosphocholine. 2-Acetyl-1-alkyl-sn-glycero-3-phosphocholine + H2O <=> 1-Organyl-2-lyso-sn-glycero-3-phosphocholine + Acetate (R04452, EC 3.1.1.47). Catalysed by platelet-activating factor acetylhydrolase IB subunit alpha: Lis-1 (124218588).
  1-Organyl-2-lyso-sn-glycero-3-phosphocholine => 2-Acetyl-1-alkyl-sn-glycero-3-phosphocholine. Acetyl-CoA + 1-Organyl-2-lyso-sn-glycero-3-phosphocholine <=> CoA + 2-Acetyl-1-alkyl-sn-glycero-3-phosphocholine (R03437, EC 2.3.1.67). Catalysed by lysophosphatidylcholine acyltransferase / lyso-PAF acetyltransferase: LPCAT (124213001).
  1-Organyl-2-lyso-sn-glycero-3-phosphocholine => 1-Radyl-2-acyl-sn-glycero-3-phosphocholine. Acyl-CoA + 1-Organyl-2-lyso-sn-glycero-3-phosphocholine <=> CoA + 1-Radyl-2-acyl-sn-glycero-3-phosphocholine (R03438, EC 2.3.1.23). Catalysed by lysophosphatidylcholine acyltransferase / lyso-PAF acetyltransferase: LPCAT.
  1-Radyl-2-acyl-sn-glycero-3-phosphocholine => 1-Organyl-2-lyso-sn-glycero-3-phosphocholine. 1-Radyl-2-acyl-sn-glycero-3-phosphocholine + H2O <=> 1-Organyl-2-lyso-sn-glycero-3-phosphocholine + Carboxylate (R07387, EC 3.1.1.4). Catalysed by secretory phospholipase A2: GXIVsPLA2, 124215522, 124216299, 124224972; calcium-independent phospholipase A2: 124219816, iPLA2-VIA.
  2-Acyl-1-alkyl-sn-glycero-3-phosphate => 1-Alkyl-2-acylglycerol. 2-Acyl-1-alkyl-sn-glycero-3-phosphate + H2O <=> 1-Alkyl-2-acylglycerol + Orthophosphate (R04162, EC 3.1.3.4). Catalysed by phospholipid phosphatase: wun (124219600).
  1-Alkyl-2-acylglycerol => 1-Alkyl-2-acylglycerophosphoethanolamine. CDP-ethanolamine + 1-Alkyl-2-acylglycerol <=> CMP + 1-Alkyl-2-acylglycerophosphoethanolamine (R06364, EC 2.7.8.1). Catalysed by ethanolaminephosphotransferase: 124213795; choline/ethanolamine phosphotransferase: bbc.
  1-Alkyl-2-acylglycerophosphoethanolamine => O-1-Alk-1-enyl-2-acyl-sn-glycero-3-phosphoethanolamine. 1-Alkyl-2-acylglycerophosphoethanolamine + 2 Ferrocytochrome b5 + Oxygen + 2 H+ <=> O-1-Alk-1-enyl-2-acyl-sn-glycero-3-phosphoethanolamine + 2 Ferricytochrome b5 + 2 H2O (R04571, EC 1.14.19.77). Catalysed by plasmanylethanolamine desaturase: Kua (124212484).
  1-Alkyl-2-acylglycerol => 1-Radyl-2-acyl-sn-glycero-3-phosphocholine. 1-Alkyl-2-acylglycerol + CDP-choline <=> 1-Radyl-2-acyl-sn-glycero-3-phosphocholine + CMP (R07389, EC 2.7.8.2). Catalysed by choline/ethanolamine phosphotransferase: bbc.
  Acylglycerone phosphate => O-Alkylglycerone phosphate. Acylglycerone phosphate + Long-chain alcohol <=> O-Alkylglycerone phosphate + Long-chain acid anion (R04311, EC 2.5.1.26). Catalysed by alkyldihydroxyacetonephosphate synthase: Agps (124215183).

[Other genes on the map]
  [EC:3.1.4.39]
